A KEGG organism pathway
Organism: Candidatus Koribacter versatilis (Prokaryotes > Bacteria > Acidobacteriota > Korobacter)
Genes are placed on KEGG's reference pathway by orthology. The organism may not use every step.

Genes
* Acid345_0735: membrane bound O-acyl transferase, MBOAT [K19294]
* Acid345_4412: membrane bound O-acyl transferase, MBOAT [K19294]
* Acid345_3362: glycosyl transferase, family 2 [K11936; EC 2.4.1.-]
* Acid345_2097: serine O-acetyltransferase [K00640; EC 2.3.1.30]

Name of this pathway: Exopolysaccharide biosynthesis - Candidatus Koribacter versatilis
KEGG pathway aba00543
Class: Metabolism > Glycan biosynthesis and metabolism
